L-methionine biosynthesis via salvage pathway in Halioglobus maricola

Class: Amino-acid biosynthesis. Proteins placed by automatic annotation (unreviewed entries).

Sub-pathway: L-methionine from S-methyl-5-thio-alpha-D-ribose 1-phosphate
Step 1 of 6: S-methyl-5-thioribose-1-phosphate isomerase (EC 5.3.1.23). Genes: mtnA (EY643_00615, A0A5P9NGW3)
  5-(methylsulfanyl)-alpha-D-ribose 1-phosphate = 5-(methylsulfanyl)-D-ribulose 1-phosphate [RHEA:19989]
  5-deoxy-alpha-D-ribose 1-phosphate = 5-deoxy-D-ribulose 1-phosphate [RHEA:61296]
